Biotin metabolism - Plasmodium malariae
KEGG pathway pmal00780
Organism: Plasmodium malariae (Eukaryotes > Protists > Alveolates > Apicomplexans)
Projected from a reference pathway through KEGG orthologs, so not all of it need apply to this organism.
Class: Metabolism > Metabolism of cofactors and vitamins

[Pimeloyl-ACP biosynthesis, BioC-BioH pathway, malonyl-ACP => pimeloyl-ACP (module M00572, partly present)]
(1) Malonyl-[acyl-carrier protein] => Malonyl-[acp] methyl ester. Reaction R09543. No gene is listed for this step.
(2) Malonyl-[acp] methyl ester => 3-Ketoglutaryl-[acp] methyl ester. Malonyl-[acp] methyl ester + Malonyl-[acyl-carrier protein] <=> 3-Ketoglutaryl-[acp] methyl ester + CO2 + Acyl-carrier protein (R10115, EC 2.3.1.179). Catalysed by 3-oxoacyl-[acyl-carrier-protein] synthase II: PMUG01_11037300.
(3) 3-Ketoglutaryl-[acp] methyl ester => 3-Hydroxyglutaryl-[acp] methyl ester. 3-Ketoglutaryl-[acp] methyl ester + NADPH + H+ <=> 3-Hydroxyglutaryl-[acp] methyl ester + NADP+ (R10116, EC 1.1.1.100). Catalysed by 3-oxoacyl-[acyl-carrier protein] reductase: PMUG01_07034400.
(4) 3-Hydroxyglutaryl-[acp] methyl ester => Enoylglutaryl-[acp] methyl ester. 3-Hydroxyglutaryl-[acp] methyl ester <=> Enoylglutaryl-[acp] methyl ester + H2O (R10117, EC 4.2.1.59). Catalysed by 3-hydroxyacyl-[acyl-carrier-protein] dehydratase: PMUG01_12041700.
(5) Enoylglutaryl-[acp] methyl ester => Glutaryl-[acp] methyl ester. Enoylglutaryl-[acp] methyl ester + NADPH + H+ <=> Glutaryl-[acp] methyl ester + NADP+ (R10118, EC 1.3.1.10). Catalysed by enoyl-[acyl-carrier protein] reductase I: ENR (PMUG01_11048100).
(6) Glutaryl-[acp] methyl ester => 3-Ketopimeloyl-[acp] methyl ester. Glutaryl-[acp] methyl ester + Malonyl-[acyl-carrier protein] <=> 3-Ketopimeloyl-[acp] methyl ester + CO2 + Acyl-carrier protein (R10119, EC 2.3.1.179). Catalysed by 3-oxoacyl-[acyl-carrier-protein] synthase II: PMUG01_11037300.
(7) 3-Ketopimeloyl-[acp] methyl ester => 3-Hydroxypimeloyl-[acp] methyl ester. 3-Ketopimeloyl-[acp] methyl ester + NADPH + H+ <=> 3-Hydroxypimeloyl-[acp] methyl ester + NADP+ (R10120, EC 1.1.1.100). Catalysed by 3-oxoacyl-[acyl-carrier protein] reductase: PMUG01_07034400.
(8) 3-Hydroxypimeloyl-[acp] methyl ester => Enoylpimeloyl-[acp] methyl ester. 3-Hydroxypimeloyl-[acp] methyl ester <=> Enoylpimeloyl-[acp] methyl ester + H2O (R10121, EC 4.2.1.59). Catalysed by 3-hydroxyacyl-[acyl-carrier-protein] dehydratase: PMUG01_12041700.
(9) Enoylpimeloyl-[acp] methyl ester => Pimeloyl-[acyl-carrier protein] methyl ester. Enoylpimeloyl-[acp] methyl ester + NADPH + H+ <=> Pimeloyl-[acyl-carrier protein] methyl ester + NADP+ (R10122, EC 1.3.1.10). Catalysed by enoyl-[acyl-carrier protein] reductase I: ENR.
(10) Pimeloyl-[acyl-carrier protein] methyl ester => Pimeloyl-[acyl-carrier protein]. Reaction R09725. No gene is listed for this step.
